UDP-N-acetyl-alpha-D-glucosamine biosynthesis in Bifidobacterium moraviense

Class: Nucleotide-sugar biosynthesis. Proteins placed by automatic annotation (unreviewed entries).

Sub-pathway: UDP-N-acetyl-alpha-D-glucosamine from N-acetyl-alpha-D-glucosamine 1-phosphate
Step 1 of 1: UDP-N-acetylglucosamine diphosphorylase (EC 2.7.7.23); glucosamine-1-phosphate N-acetyltransferase (EC 2.3.1.157). Genes: glmU (G1C96_0430, A0A7Y0F0L8)
  N-acetyl-alpha-D-glucosamine 1-phosphate + UTP + H(+) = UDP-N-acetyl-alpha-D-glucosamine + diphosphate [RHEA:13509]
  alpha-D-glucosamine 1-phosphate + acetyl-CoA = N-acetyl-alpha-D-glucosamine 1-phosphate + CoA + H(+) [RHEA:13725]
